Organism: Cylindrospermum stagnale PCC 7417. Proteins placed by automatic annotation (unreviewed entries).

Sub-pathway: D-fructose 6-phosphate from N-acetylneuraminate
Step 3 of 5: N-acylglucosamine-6-phosphate 2-epimerase (EC 5.1.3.9). Genes: Cylst_3448 (K9X1J0)
  an N-acyl-D-glucosamine 6-phosphate = an N-acyl-D-mannosamine 6-phosphate [RHEA:23932]

Pathway: N-acetylneuraminate degradation (amino-sugar metabolism) in Cylindrospermum stagnale PCC 7417.
